A KEGG organism pathway
Organism: Methanohalophilus halophilus (Prokaryotes > Archaea > Methanobacteriota > Methanohalophilus)
The steps and any description are KEGG's general ones. This genome's genes are matched to them by orthology.

Reaction sequence 1:
1) L-Glutamine => Carbamoyl phosphate. 2 ATP + L-Glutamine + HCO3- + H2O <=> 2 ADP + Orthophosphate + L-Glutamate + Carbamoyl phosphate (R00575, EC 6.3.5.5). Catalysed by carbamoyl-phosphate synthase large subunit: BHR79_08770; carbamoyl-phosphate synthase small subunit: BHR79_08775.
2) Carbamoyl phosphate => N-Carbamoyl-L-aspartate. Carbamoyl phosphate + L-Aspartate <=> Orthophosphate + N-Carbamoyl-L-aspartate (R01397, EC 2.1.3.2). Catalysed by aspartate carbamoyltransferase catalytic subunit: BHR79_07440; aspartate carbamoyltransferase regulatory subunit: BHR79_07445.
3) N-Carbamoyl-L-aspartate <=> (S)-Dihydroorotate. (S)-Dihydroorotate + H2O <=> N-Carbamoyl-L-aspartate (R01993, EC 3.5.2.3). Catalysed by dihydroorotase: BHR79_09140.
4) (S)-Dihydroorotate <=> Orotate. (S)-Dihydroorotate + NAD+ <=> Orotate + H+ + NADH (R01869, EC 1.3.1.14). Catalysed by dihydroorotate dehydrogenase electron transfer subunit: BHR79_06365; dihydroorotate dehydrogenase (NAD+) catalytic subunit: BHR79_06370.
5) Orotate + 5-Phospho-alpha-D-ribose 1-diphosphate <=> Orotidine 5'-phosphate. Orotidine 5'-phosphate + Diphosphate <=> Orotate + 5-Phospho-alpha-D-ribose 1-diphosphate (R01870, EC 2.4.2.10). Catalysed by orotate phosphoribosyltransferase: BHR79_00345.
6) Orotidine 5'-phosphate => UMP. Orotidine 5'-phosphate <=> UMP + CO2 (R00965, EC 4.1.1.23). Catalysed by orotidine-5'-phosphate decarboxylase: BHR79_06790.

Reaction sequence 2:
1) UMP <=> UDP. ATP + UMP <=> ADP + UDP (R00158, EC 2.7.4.22). Catalysed by uridylate kinase: BHR79_02770.
2) UDP <=> UTP. ATP + UDP <=> ADP + UTP (R00156, EC 2.7.4.6). Catalysed by nucleoside-diphosphate kinase: BHR79_09230.
3) UTP => CTP. ATP + UTP + Ammonia <=> ADP + Orthophosphate + CTP (R00571, EC 6.3.4.2). Catalysed by CTP synthase: BHR79_05795. Alternatively: ATP + UTP + L-Glutamine + H2O <=> ADP + Orthophosphate + CTP + L-Glutamate (R00573, EC 6.3.4.2). Catalysed by CTP synthase: BHR79_05795.
4) CTP <=> CDP. ATP + CDP <=> ADP + CTP (R00570, EC 2.7.4.6). Catalysed by nucleoside-diphosphate kinase: BHR79_09230.

Reaction sequence 3:
1) UDP => dUDP. dUDP + Thioredoxin disulfide + H2O <=> Thioredoxin + UDP (R02018, EC 1.17.4.1). Catalysed by ribonucleoside-diphosphate reductase alpha chain: BHR79_04510.
2) dUDP <=> dUTP. ATP + dUDP <=> ADP + dUTP (R02331, EC 2.7.4.6). Catalysed by nucleoside-diphosphate kinase: BHR79_09230.
3) dUTP => dUMP. dUTP + H2O <=> dUMP + Diphosphate (R02100, EC 3.6.1.23). Catalysed by dUTP diphosphatase: BHR79_10145.
4) dUMP => dTMP. dUMP + 5,10-Methylenetetrahydrofolate <=> Dihydrofolate + dTMP (R02101, EC 2.1.1.45). Catalysed by thymidylate synthase: BHR79_00525.
5) dTMP => dTDP. ATP + dTMP <=> ADP + dTDP (R02094, EC 2.7.4.9). Catalysed by dTMP kinase: BHR79_03760.
6) dTDP <=> dTTP. ATP + dTDP <=> ADP + dTTP (R02093, EC 2.7.4.6). Catalysed by nucleoside-diphosphate kinase: BHR79_09230.

Reaction sequence 4:
1) ADP => dADP. dADP + Thioredoxin disulfide + H2O <=> Thioredoxin + ADP (R02017, EC 1.17.4.1). Catalysed by ribonucleoside-diphosphate reductase alpha chain: BHR79_04510.
2) dADP => dATP. ATP + dADP <=> ADP + dATP (R01137, EC 2.7.4.6). Catalysed by nucleoside-diphosphate kinase: BHR79_09230.
3) New starting compound: GDP => dGDP. dGDP + Thioredoxin disulfide + H2O <=> GDP + Thioredoxin (R02019, EC 1.17.4.1). Catalysed by ribonucleoside-diphosphate reductase alpha chain: BHR79_04510.
4) dGDP => dGTP. ATP + dGDP <=> ADP + dGTP (R01857, EC 2.7.4.6). Catalysed by nucleoside-diphosphate kinase: BHR79_09230.
5) New starting compound: CDP => dCDP. dCDP + Thioredoxin disulfide + H2O <=> Thioredoxin + CDP (R02024, EC 1.17.4.1). Catalysed by ribonucleoside-diphosphate reductase alpha chain: BHR79_04510.
6) dCDP <=> dCTP. ATP + dCDP <=> ADP + dCTP (R02326, EC 2.7.4.6). Catalysed by nucleoside-diphosphate kinase: BHR79_09230.
7) New starting compound: UDP => dUDP. Reaction R02018 (BHR79_04510), as in step 1 of reaction sequence 3.
8) dUDP <=> dUTP. Reaction R02331 (BHR79_09230), as in step 2 of reaction sequence 3.

Further reactions:
* UMP => Uridine. UMP + H2O <=> Uridine + Orthophosphate (R00963, EC 3.1.3.5). Catalysed by 5'/3'-nucleotidase: BHR79_01635.
* UMP => Uracil. UMP + Orthophosphate <=> Uracil + D-Ribose 1,5-bisphosphate (R10838, EC 2.4.2.57). Catalysed by AMP phosphorylase: BHR79_07150.
* dUMP => dUDP. ATP + dUMP <=> ADP + dUDP (R02098, EC 2.7.4.9). Catalysed by dTMP kinase: BHR79_03760.
* dUMP => Deoxyuridine. dUMP + H2O <=> Deoxyuridine + Orthophosphate (R02102, EC 3.1.3.5). Catalysed by 5'/3'-nucleotidase: BHR79_01635.
* dTMP => Thymidine. dTMP + H2O <=> Thymidine + Orthophosphate (R01569, EC 3.1.3.5). Catalysed by 5'/3'-nucleotidase: BHR79_01635.
* dTTP => dTMP. dTTP + H2O <=> dTMP + Diphosphate (R11323, EC 3.6.1.-). Catalysed by nucleoside triphosphate pyrophosphatase: BHR79_05685.
* UTP => UMP. UTP + H2O <=> UMP + Diphosphate (R00662, EC 3.6.1.-). Catalysed by nucleoside triphosphate pyrophosphatase: BHR79_05685.
* UTP => dUTP. UTP + Formate <=> dUTP + CO2 + H2O (R11635, EC 1.1.98.6). Catalysed by ribonucleoside-triphosphate reductase (formate): BHR79_01920.
* CTP => CMP. CTP + H2O <=> CMP + Diphosphate (R00515, EC 3.6.1.-). Catalysed by nucleoside triphosphate pyrophosphatase: BHR79_05685.
* Cytosine => Uracil. Cytosine + H2O <=> Uracil + Ammonia (R00974, EC 3.5.4.1). Catalysed by cytosine/creatinine deaminase: BHR79_00905.
* Cytidine => CMP. ATP + Cytidine <=> ADP + CMP (R00513, EC 2.7.1.213). Catalysed by nucleoside kinase: BHR79_00120.
* CMP => Cytidine. CMP + H2O <=> Cytidine + Orthophosphate (R00511, EC 3.1.3.5). Catalysed by 5'/3'-nucleotidase: BHR79_01635.
* CMP <=> CDP. ATP + CMP <=> ADP + CDP (R00512, EC 2.7.4.25). Catalysed by CMP/dCMP kinase: BHR79_06960.
* CMP => Cytosine. CMP + Orthophosphate <=> Cytosine + D-Ribose 1,5-bisphosphate (R10837, EC 2.4.2.57). Catalysed by AMP phosphorylase: BHR79_07150.
* dCMP => dUMP. dCMP + H2O <=> dUMP + Ammonia (R01663, EC 3.5.4.12). Catalysed by dCMP deaminase: BHR79_02380.
* dCMP => Deoxycytidine. dCMP + H2O <=> Deoxycytidine + Orthophosphate (R01664, EC 3.1.3.5). Catalysed by 5'/3'-nucleotidase: BHR79_01635.
* dCMP <=> dCDP. ATP + dCMP <=> ADP + dCDP (R01665, EC 2.7.4.25). Catalysed by CMP/dCMP kinase: BHR79_06960.
* 2'-Deoxy-5-hydroxymethylcytidine-5'-diphosphate => 2'-Deoxy-5-hydroxymethylcytidine-5'-triphosphate. 2'-Deoxy-5-hydroxymethylcytidine-5'-diphosphate + ATP <=> 2'-Deoxy-5-hydroxymethylcytidine-5'-triphosphate + ADP (R00139, EC 2.7.4.6). Catalysed by nucleoside-diphosphate kinase: BHR79_09230.
* CTP => dCTP. CTP + Formate <=> dCTP + CO2 + H2O (R11636, EC 1.1.98.6). Catalysed by ribonucleoside-triphosphate reductase (formate): BHR79_01920.
* 5-Methylcytosine => Thymine. 5-Methylcytosine + H2O <=> Thymine + Ammonia (R01411, EC 3.5.4.1). Catalysed by cytosine/creatinine deaminase: BHR79_00905.
* 3'-UMP => Uridine. 3'-UMP + H2O <=> Uridine + Orthophosphate (R01877, EC 3.1.3.6). Catalysed by 5'/3'-nucleotidase: BHR79_01635.
* 3'-CMP => Cytidine. 3'-CMP + H2O <=> Cytidine + Orthophosphate (R02370, EC 3.1.3.6). Catalysed by 5'/3'-nucleotidase: BHR79_01635.

This pathway is Pyrimidine metabolism - Methanohalophilus halophilus.
KEGG pathway mhaz00240
Class: Metabolism > Nucleotide metabolism

Modules complete in this genome:
* De novo pyrimidine biosynthesis, glutamine (+ PRPP) => UMP (M00051)
* Pyrimidine ribonucleotide biosynthesis, UMP => UDP/UTP,CDP/CTP (M00052)
* Pentose bisphosphate pathway (nucleoside degradation), archaea, nucleoside/NMP => 3-PGA/glycerone phosphate (M00968)
